Ubiquinone and other terpenoid-quinone biosynthesis - Burkholderia seminalis
KEGG pathway bsem00130
Organism: Burkholderia seminalis (Prokaryotes > Bacteria > Betaproteobacteria > Burkholderia)
Genes are placed on KEGG's reference pathway by orthology. The organism may not use every step.
Class: Metabolism > Metabolism of cofactors and vitamins

Ubiquinone biosynthesis, prokaryotes, chorismate (+ polyprenyl-PP) => ubiquinol (module M00117, complete in this genome)
1. Chorismate <=> 4-Hydroxybenzoate. 4-Hydroxybenzoate + Pyruvate <=> Chorismate (R01302, EC 4.1.3.40). Catalysed by chorismate lyase: WJ12_11870; chorismate lyase / 3-hydroxybenzoate synthase: WJ12_13795.
2. 4-Hydroxybenzoate + all-trans-Polyprenyl diphosphate => 4-Hydroxy-3-polyprenylbenzoate. all-trans-Polyprenyl diphosphate + 4-Hydroxybenzoate <=> 4-Hydroxy-3-polyprenylbenzoate + Diphosphate (R05000, EC 2.5.1.39). Catalysed by 4-hydroxybenzoate polyprenyltransferase: WJ12_03250.
3. 4-Hydroxy-3-polyprenylbenzoate => 2-Polyprenylphenol. 2-Polyprenylphenol + CO2 <=> 4-Hydroxy-3-polyprenylbenzoate (R04985, EC 4.1.1.98). Catalysed by 4-hydroxy-3-polyprenylbenzoate decarboxylase: WJ12_04315; flavin prenyltransferase: WJ12_02160.
4. 2-Polyprenylphenol => 2-Polyprenyl-6-hydroxyphenol. 2-Polyprenylphenol + NADPH + H+ + Oxygen <=> 2-Polyprenyl-6-hydroxyphenol + NADP+ + H2O (R08768, EC 1.14.13.240). Catalysed by 2-polyprenylphenol 6-hydroxylase: WJ12_02245.
5. 2-Polyprenyl-6-hydroxyphenol => 2-Polyprenyl-6-methoxyphenol. 2-Polyprenyl-6-hydroxyphenol + S-Adenosyl-L-methionine <=> 2-Polyprenyl-6-methoxyphenol + S-Adenosyl-L-homocysteine (R08769, EC 2.1.1.222). Catalysed by 2-polyprenyl-6-hydroxyphenyl methylase / 3-demethylubiquinone-9 3-methyltransferase: WJ12_04810.
6. 2-Polyprenyl-6-methoxyphenol => 2-Methoxy-6-all-trans-polyprenyl-1,4-benzoquinol. 2-Polyprenyl-6-methoxyphenol + Oxygen <=> 2-Methoxy-6-all-trans-polyprenyl-1,4-benzoquinol + H2O (R12658, EC 1.14.13.-). Catalysed by 2-octaprenyl-6-methoxyphenol hydroxylase: WJ12_03095.
7. 2-Methoxy-6-all-trans-polyprenyl-1,4-benzoquinol => 5-Methoxy-2-methyl-3-(all-trans-polyprenyl)benzene-1,4-diol. S-Adenosyl-L-methionine + 2-Methoxy-6-all-trans-polyprenyl-1,4-benzoquinol <=> S-Adenosyl-L-homocysteine + 5-Methoxy-2-methyl-3-(all-trans-polyprenyl)benzene-1,4-diol (R09737, EC 2.1.1.201). Catalysed by demethylmenaquinone methyltransferase / 2-methoxy-6-polyprenyl-1,4-benzoquinol methylase: WJ12_13670.
8. 5-Methoxy-2-methyl-3-(all-trans-polyprenyl)benzene-1,4-diol => 3-Demethylubiquinol. 5-Methoxy-2-methyl-3-(all-trans-polyprenyl)benzene-1,4-diol + Reduced acceptor + Oxygen <=> 3-Demethylubiquinol + Acceptor + H2O (R12067, EC 1.14.99.60). Catalysed by 3-demethoxyubiquinol 3-hydroxylase: WJ12_02385.
9. 3-Demethylubiquinol => Ubiquinol. S-Adenosyl-L-methionine + 3-Demethylubiquinol <=> S-Adenosyl-L-homocysteine + Ubiquinol (R12657, EC 2.1.1.64). Catalysed by 2-polyprenyl-6-hydroxyphenyl methylase / 3-demethylubiquinone-9 3-methyltransferase: WJ12_04810.

Further reactions
* Chorismate <=> Isochorismate (R01717, EC 5.4.4.2). Catalysed by salicylate biosynthesis isochorismate synthase: WJ12_31080.
* Demethylmenaquinol => Menaquinol. Demethylmenaquinol + S-Adenosyl-L-methionine <=> Menaquinol + S-Adenosyl-L-homocysteine (R09736, EC 2.1.1.163). Catalysed by demethylmenaquinone methyltransferase / 2-methoxy-6-polyprenyl-1,4-benzoquinol methylase: WJ12_13670.
* Phylloquinone => Phylloquinol. Phylloquinone + NADH + H+ <=> Phylloquinol + NAD+ (R03816, EC 1.6.5.2). Catalysed by NAD(P)H dehydrogenase (quinone): WJ12_24015; NAD(P)H dehydrogenase (quinone): WJ12_01220, WJ12_19255, WJ12_07170, WJ12_27770, WJ12_07630; NAD(P)H dehydrogenase (quinone): WJ12_17900, WJ12_21325.
* Links 2-Polyprenyl-3-methyl-6-methoxy-1,4-benzoquinone and 2-Polyprenyl-3-methyl-5-hydroxy-6-methoxy-1,4-benzoquinone. 2-Polyprenyl-3-methyl-6-methoxy-1,4-benzoquinone + Reduced acceptor + Oxygen <=> 2-Polyprenyl-3-methyl-5-hydroxy-6-methoxy-1,4-benzoquinone + Acceptor + H2O (R08775, EC 1.14.13.-). Catalysed by 3-demethoxyubiquinol 3-hydroxylase: WJ12_02385.
* Menaquinone => Menaquinol. Menaquinone + H+ + NADH <=> Menaquinol + NAD+ (R02964, EC 1.6.5.2). Catalysed by NAD(P)H dehydrogenase (quinone): WJ12_24015; NAD(P)H dehydrogenase (quinone): WJ12_01220, WJ12_19255, WJ12_07170, WJ12_27770, WJ12_07630; NAD(P)H dehydrogenase (quinone): WJ12_17900, WJ12_21325.
* 3-(4-Hydroxyphenyl)pyruvate => Homogentisate. 3-(4-Hydroxyphenyl)pyruvate + Oxygen <=> Homogentisate + CO2 (R02521, EC 1.13.11.27). Catalysed by 4-hydroxyphenylpyruvate dioxygenase: WJ12_01250, WJ12_27455.
* 2-Polyprenyl-6-methoxyphenol + Oxygen <=> 2-Polyprenyl-6-methoxy-1,4-benzoquinone + H2O (R08773, EC 1.14.13.-). Catalysed by 2-octaprenyl-6-methoxyphenol hydroxylase: WJ12_03095.
* 2-Polyprenyl-6-methoxy-1,4-benzoquinone + S-Adenosyl-L-methionine <=> 2-Polyprenyl-3-methyl-6-methoxy-1,4-benzoquinone + S-Adenosyl-L-homocysteine (R08774). Catalysed by demethylmenaquinone methyltransferase / 2-methoxy-6-polyprenyl-1,4-benzoquinol methylase: WJ12_13670.

Modules complete in this genome
* Ubiquinone biosynthesis, prokaryotes, chorismate (+ polyprenyl-PP) => ubiquinol (M00117)
